Organism: Faecalibaculum rodentium ALO17, genome GCF_001564455.1 (Erysipelotrichia); 4 of 9 orthologous groups of one pathway present.

- PncB, Nicotinate phosphoribosyltransferase (COG1488; EC 6.3.4.21): aalo17_RS08375 (WP_067558149.1, 482 aa)
  5-phospho-alpha-D-ribose 1-diphosphate + nicotinate + ATP + H2O = nicotinate beta-D-ribonucleotide + ADP + phosphate + diphosphate
- NadD, Nicotinate mononucleotide adenylyltransferase (COG1057; EC 2.7.7.18): aalo17_RS10965 (WP_067559463.1, 376 aa)
  nicotinate beta-D-ribonucleotide + ATP + H(+) = deamido-NAD(+) + diphosphate
- NadE, NAD+ synthase (COG0171; EC 6.3.1.5): aalo17_RS06395 (WP_067557096.1, 639 aa)
  deamido-NAD(+) + NH4(+) + ATP = AMP + diphosphate + NAD(+) + H(+)
- PncC, Nicotinamide mononucleotide deamidase (COG1546; EC 3.5.1.42): aalo17_RS08410 (WP_067558165.1, 169 aa)
  beta-nicotinamide D-ribonucleotide + H2O = nicotinate beta-D-ribonucleotide + NH4(+)
Not found in this genome: NadB (COG0029), NadA (COG0379), NadC (COG0157), NadR (COG1056), NadR3 (COG3172)

Pathway or system: NAD biosynthesis.
